Isopentenyl diphosphate biosynthesis via mevalonate pathway in Scytalopus superciliaris

Class: Isoprenoid biosynthesis. Proteins placed by automatic annotation (unreviewed entries).

Sub-pathway: isopentenyl diphosphate from (R)-mevalonate
Step 1 of 3: mevalonate kinase (EC 2.7.1.36). Genes: Mvk (SCYSUP_R07713, A0A7L1YRJ1)
  (R)-mevalonate + ATP = (R)-5-phosphomevalonate + ADP + H(+) [RHEA:17065]

Not placed at a step:
Other members. Genes: Pmvk (SCYSUP_R03887, A0A7L1Z5Z9)
